Organism: Bacteroides muris (ex Afrizal et al. 2022). Proteins placed by automatic annotation (unreviewed entries).

Sub-pathway: 2-amino-4-hydroxy-6-hydroxymethyl-7,8-dihydropteridine diphosphate from 7,8-dihydroneopterin triphosphate
Step 3 of 4: dihydroneopterin aldolase (EC 4.1.2.25). Genes: folB (E5355_02220, A0A4S2B4M5)
  7,8-dihydroneopterin = 6-hydroxymethyl-7,8-dihydropterin + glycolaldehyde [RHEA:10540]

Sub-pathway: 5,6,7,8-tetrahydrofolate from 7,8-dihydrofolate
Step 1 of 1: dihydrofolate reductase (EC 1.5.1.3). Genes: E5355_07330 (A0A4S2AZS7)
  (6S)-5,6,7,8-tetrahydrofolate + NADP(+) = 7,8-dihydrofolate + NADPH + H(+) [RHEA:15009]

Not placed at a step:
Other members. Genes: E5355_08265 (A0A4S2AZD3), folK (E5355_03150, A0A4S2B6I9)

Pathway: tetrahydrofolate biosynthesis (cofactor biosynthesis) in Bacteroides muris (ex Afrizal et al. 2022).
